MapMan bin: Phytohormone action > signalling peptides > NCRP (non-cysteine-rich-peptide) category > IDL-peptide activity > regulatory phosphatase of receptor kinase (KAPP)
Species: Solanum lycopersicum
Database: MapMan bin assignment (MapMan store resource 539)
Identifier: 11.10.1.5.3
Parent bin: Phytohormone action > signalling peptides > NCRP (non-cysteine-rich-peptide) category > IDL-peptide activity

Genes assigned to this bin (1):
- LOC101249298 (protein phosphatase 2C 70)
